Protein modification > acetylation > NatA/NatE N-terminal acetylase complexes > shared regulatory component HYPK
Zea mays, MapMan bin assignment (MapMan store resource 537)

Identifier: 18.2.1.4
Parent bin: Protein modification > acetylation > NatA/NatE N-terminal acetylase complexes

Genes assigned to this bin (3):
- Zm00001d053294
- Zm00001d042829
- Zm00001d038949
